Organism: Emticicia oligotrophica DSM 17448, genome GCF_000263195.1 (Bacteroidota); 4 of 8 orthologous groups of one pathway present.

- PlsC, 1-acyl-sn-glycerol-3-phosphate acyltransferase (COG0204; EC 2.3.1.51): EMTOL_RS06190 (WP_015028414.1, 242 aa), EMTOL_RS07155 (WP_015028604.1, 279 aa), EMTOL_RS07885 (WP_015028748.1, 246 aa), EMTOL_RS17470 (WP_015030644.1, 187 aa), EMTOL_RS18145 (WP_015030780.1, 280 aa)
- CdsA, CDP-diglyceride synthetase (COG0575; EC 2.7.7.41): EMTOL_RS13925 (WP_015029946.1, 278 aa)
- Psd, Phosphatidylserine decarboxylase (COG0688; EC 4.1.1.65): EMTOL_RS08220 (WP_015028815.1, 219 aa)
- PgpB, Membrane-associated phospholipid phosphatase (COG0671; EC 3.1.3.27): EMTOL_RS03460 (WP_015027879.1, 197 aa), EMTOL_RS09800 (WP_305953213.1, 177 aa), EMTOL_RS18555 (WP_015030863.1, 193 aa)
Not found in this genome: PlsB (COG2937), Cls (COG1502), PgsA (COG0558), PgpA (COG1267)

Pathway or system: Phospholipid biosynthesis.
